Organism: Mus musculus (translated from human by orthology)

Regulation collected from pathway and interaction resources:
Ar (Androgen receptor) regulates transcription of [this gene product] [HTRIdb; PMID 20610535]

Target: Lonp2
Identifier: Q9DBN5
Protein name: Lon protease homolog 2, peroxisomal